SRR22360838_bin.6 (ParkinsonLab/Chicken_microbiome): reductive acetyl coenzyme A pathway I (homoacetogenic bacteria)
Organism: Candidatus Ureaplasma intestinipullorum
3 reactions and 2 genes.
The model file names no subsystems; reactions are grouped by the subsystem or pathway that their identifiers have in BiGG, VMH, KEGG or MetaCyc, so a group may be only a fragment of its pathway.

1. Formate:tetrahydrofolate ligase (ADP-forming), EC 6.3.4.3
   ATP + Formate + Tetrahydrofolate -> Phosphate + ADP + 10-Formyltetrahydrofolate  (cytosol)
   Genes: k141_2637_2629_4131
   KEGG R00943; MetaNetX MNXR99672

2. 5,10-Methenyltetrahydrofolate 5-hydrolase(decyclizing), EC 3.5.4.9
   H2O + 5-10-Methenyltetrahydrofolate <-> H+ + 10-Formyltetrahydrofolate  (cytosol)
   Genes: k141_15521_57656_58468
   KEGG R01655; MetaNetX MNXR101748

3. 5,10-methylenetetrahydrofolate:NADP+ oxidoreductase, EC 1.5.1.5
   NADP + 5-10-Methylenetetrahydrofolate <-> NADPH + 5-10-Methenyltetrahydrofolate  (cytosol)
   Genes: k141_15521_57656_58468
   KEGG R01220; MetaNetX MNXR101749

Genes: k141_2637_2629_4131, k141_15521_57656_58468